Organism: Mucilaginibacter gracilis. Proteins placed by automatic annotation (unreviewed entries).

Sub-pathway: D-alanine from L-alanine
Step 1 of 1: alanine racemase (EC 5.1.1.1). Genes: BDD43_4045 (A0A495J4C6)
  L-alanine = D-alanine [RHEA:20249]

Pathway: D-alanine biosynthesis (amino-acid biosynthesis) in Mucilaginibacter gracilis.
